MapMan bin: Vesicle trafficking > post-Golgi trafficking > clathrin coated vesicle (CCV) machinery > AP-2 cargo adaptor complex > large subunit alpha (AP2A)
Species: Zostera marina
Database: MapMan bin assignment (PLAZA 5.0)
Identifier: 22.3.1.3.1
Parent bin: Vesicle trafficking > post-Golgi trafficking > clathrin coated vesicle (CCV) machinery > AP-2 cargo adaptor complex

Genes assigned to this bin (2):
- Zosma03g31050
- Zosma06g00870
